Organism: Rhodoglobus vestalii. Proteins placed by automatic annotation (unreviewed entries).

Member: apolipoprotein N-acyltransferase (EC 2.3.1.269). Genes: lnt (FB472_0221, A0A8H2PW05)
  N-terminal S-1,2-diacyl-sn-glyceryl-L-cysteinyl-[lipoprotein] + a glycerophospholipid = N-acyl-S-1,2-diacyl-sn-glyceryl-L-cysteinyl-[lipoprotein] + a 2-acyl-sn-glycero-3-phospholipid + H(+) [RHEA:48228]

Pathway: lipoprotein biosynthesis (N-acyl transfer) (protein modification) in Rhodoglobus vestalii.
